EMBL GEMs Sulfitobacter mediterraneus KCTC 32188: Transport, Inner Membrane
Organism: Sulfitobacter mediterraneus KCTC 32188
111 reactions and 76 genes.
The model file names no subsystems; reactions are grouped by the subsystem or pathway that their identifiers have in BiGG, VMH, KEGG or MetaCyc, so a group may be only a fragment of its pathway.

1. 2-Acyl-sn-glycero-3-phosphoethanolamine (n-C12:0) transporter via facilitated diffusion (periplasm)
   2-Acyl-sn-glycero-3-phosphoethanolamine (n-C12:0) [periplasm] => 2-Acyl-sn-glycero-3-phosphoethanolamine (n-C12:0) [cytosol]

2. 2-Acyl-sn-glycero-3-phosphoethanolamine (n-C14:0) transporter via facilitated diffusion (periplasm)
   2-Acyl-sn-glycero-3-phosphoethanolamine (n-C14:0) [periplasm] => 2-Acyl-sn-glycero-3-phosphoethanolamine (n-C14:0) [cytosol]

3. 2-Acyl-sn-glycero-3-phosphoethanolamine (n-C14:1) transporter via facilitated diffusion (periplasm)
   2-Acyl-sn-glycero-3-phosphoethanolamine (n-C14:1) [periplasm] => 2-Acyl-sn-glycero-3-phosphoethanolamine (n-C14:1) [cytosol]

4. 2-Acyl-sn-glycero-3-phosphoethanolamine (n-C16:0) transporter via facilitated diffusion (periplasm)
   2-Acyl-sn-glycero-3-phosphoethanolamine (n-C16:0) [periplasm] => 2-Acyl-sn-glycero-3-phosphoethanolamine (n-C16:0) [cytosol]

5. 2-Acyl-sn-glycero-3-phosphoethanolamine (n-C16:1) transporter via facilitated diffusion (periplasm)
   2-Acyl-sn-glycero-3-phosphoethanolamine (n-C16:1) [periplasm] => 2-Acyl-sn-glycero-3-phosphoethanolamine (n-C16:1) [cytosol]

6. 2-Acyl-sn-glycero-3-phosphoethanolamine (n-C18:0) transporter via facilitated diffusion (periplasm)
   2-Acyl-sn-glycero-3-phosphoethanolamine (n-C18:0) [periplasm] => 2-Acyl-sn-glycero-3-phosphoethanolamine (n-C18:0) [cytosol]

7. 2-Acyl-sn-glycero-3-phosphoethanolamine (n-C18:1) transporter via facilitated diffusion (periplasm)
   2-Acyl-sn-glycero-3-phosphoethanolamine (n-C18:1) [periplasm] => 2-Acyl-sn-glycero-3-phosphoethanolamine (n-C18:1) [cytosol]

8. 2DHGLCNkt tpp
   H+ [periplasm] + 2-Dehydro-D-gluconate [periplasm] => H+ [cytosol] + 2-Dehydro-D-gluconate [cytosol]

9. H+/Isovalerate symport (periplasm)
   H+ [periplasm] + 3-Methylbutanoic acid [periplasm] => H+ [cytosol] + 3-Methylbutanoic acid [cytosol]
   Genes: WP_025047492.1

10. Na+/Isovalerate symport (periplasm)
   Sodium [periplasm] + 3-Methylbutanoic acid [periplasm] => Sodium [cytosol] + 3-Methylbutanoic acid [cytosol]
   Genes: WP_025047492.1

11. 4-hydroxybenzoaldehyde transport in via proton symport  (periplasm)
   H+ [periplasm] + 4-Hydroxybenzaldehyde [periplasm] => H+ [cytosol] + 4-Hydroxybenzaldehyde [cytosol]

12. 4 hydroxyphenylacetate transport in via proton symport periplasm
   H+ [periplasm] + 4-Hydroxyphenylacetate [periplasm] => H+ [cytosol] + 4-Hydroxyphenylacetate [cytosol]
   Genes: WP_025047570.1

13. Acetate reversible transport via proton symport (periplasm)
   Acetate [periplasm] + H+ [periplasm] <=> Acetate [cytosol] + H+ [cytosol]
   Genes: WP_025047492.1

14. Na+/Acetate symport (periplasm)
   Acetate [periplasm] + Sodium [periplasm] <=> Acetate [cytosol] + Sodium [cytosol]
   Genes: WP_025047492.1

15. D-alanyl-D-alanine (DalaDala) transport via ABC system (periplasm)
   ATP [cytosol] + H2O [cytosol] + D-Alanyl-D-alanine [periplasm] => ADP [cytosol] + D-Alanyl-D-alanine [cytosol] + H+ [cytosol] + Phosphate [cytosol]
   Genes: (WP_025046997.1 and WP_025048659.1 and WP_025049934.1 and WP_037918915.1 and WP_037918917.1) or (WP_025048659.1 and WP_025048660.1 and WP_025049935.1 and WP_037918915.1 and WP_037918917.1) or (WP_025048659.1 and WP_025049223.1 and WP_025049758.1 and WP_037918915.1 and WP_037918917.1) or (WP_025048659.1 and WP_025049223.1 and WP_025049935.1 and WP_037918915.1 and WP_037918917.1)

16. L-aspartate transport via ABC system (periplasm), EC 3.6.3.21
   ATP [cytosol] + H2O [cytosol] + L-Aspartate [periplasm] => ADP [cytosol] + L-Aspartate [cytosol] + H+ [cytosol] + Phosphate [cytosol]
   Genes: WP_025046835.1 and WP_025048061.1 and WP_025048063.1 and WP_025048064.1

17. Butanol transport via proton symport (periplasm)
   H+ [periplasm] + Butanol [periplasm] <=> H+ [cytosol] + Butanol [cytosol]

18. Butyrate transport via proton symport, reversible (periplasm)
   Butyrate (n-C4:0) [periplasm] + H+ [periplasm] <=> Butyrate (n-C4:0) [cytosol] + H+ [cytosol]
   Genes: WP_025047492.1

19. Butyrate transport via sodium symport (periplasm)
   Butyrate (n-C4:0) [periplasm] + Sodium [periplasm] => Butyrate (n-C4:0) [cytosol] + Sodium [cytosol]
   Genes: WP_025047492.1

20. Benzaldehyde transport in via proton symport (periplasm)
   H+ [periplasm] + Benzaldehyde [periplasm] => H+ [cytosol] + Benzaldehyde [cytosol]

21. L-Cysteinylglycine (Cys-Gly) transport via ABC system (periplasm)
   ATP [cytosol] + H2O [cytosol] + Cys-Gly [periplasm] => ADP [cytosol] + Cys-Gly [cytosol] + H+ [cytosol] + Phosphate [cytosol]
   Genes: (WP_025046997.1 and WP_025048659.1 and WP_025049934.1 and WP_037918915.1 and WP_037918917.1) or (WP_025048659.1 and WP_025048660.1 and WP_025049935.1 and WP_037918915.1 and WP_037918917.1) or (WP_025048659.1 and WP_025049223.1 and WP_025049758.1 and WP_037918915.1 and WP_037918917.1) or (WP_025048659.1 and WP_025049223.1 and WP_025049935.1 and WP_037918915.1 and WP_037918917.1)

22. CO2 transporter via diffusion (periplasm)
   CO2 [periplasm] <=> CO2 [cytosol]
   Genes: none (spontaneous)

23. Cytidine transport in via proton symport (periplasm)
   Cytidine [periplasm] + H+ [periplasm] <=> Cytidine [cytosol] + H+ [cytosol]

24. D-alanine transport in via proton symport (periplasm)
   D-Alanine [periplasm] + H+ [periplasm] => D-Alanine [cytosol] + H+ [cytosol]

25. D-arabinose transport via proton antiport (periplasm)
   H+ [periplasm] + D Arabinose [cytosol] => H+ [cytosol] + D Arabinose [periplasm]
   Genes: WP_025050006.1

26. 1-deoxy-d-xyluose transport
   H+ [periplasm] + 1-deoxy-D-xylulose [periplasm] => 1-deoxy-D-xylulose [cytosol] + H+ [cytosol]

27. Ethanesulfonate transport via ABC system (periplasm)
   ATP [cytosol] + H2O [cytosol] + Ethanesulfonate [periplasm] => ADP [cytosol] + Ethanesulfonate [cytosol] + H+ [cytosol] + Phosphate [cytosol]
   Genes: WP_025047099.1 and JNX02_RS11920 and WP_025047101.1

28. Ethanol reversible transport via diffusion (periplasm)
   Ethanol [periplasm] <=> Ethanol [cytosol]
   Genes: none (spontaneous)

29. Fatty-acid--CoA ligase (isobutanoate transport via vectoral Co-A coupling)
   ATP [cytosol] + CoA [cytosol] + H+ [periplasm] + Isobutyrate [periplasm] => AMP [cytosol] + H+ [cytosol] + Diphosphate [cytosol] + Isobutyryl-CoA [cytosol]

30. Iron (II) transport via ABC system (GTP) (periplasm)
   GTP [cytosol] + H2O [cytosol] + Fe2+ [periplasm] => Fe2+ [cytosol] + GDP [cytosol] + H+ [cytosol] + Phosphate [cytosol]
   Genes: WP_025048057.1

31. Iron (III) transport via ABC system (GTP) (periplasm)
   GTP [cytosol] + H2O [cytosol] + Fe3+ [periplasm] => Fe3+ [cytosol] + GDP [cytosol] + H+ [cytosol] + Phosphate [cytosol]
   Genes: WP_025048057.1

32. Enterochelin transport2 via ABC system periplasm
   ATP [cytosol] + Enterochelin [cytosol] + H2O [cytosol] => ADP [cytosol] + H+ [cytosol] + Phosphate [cytosol] + Enterochelin [periplasm]
   Genes: WP_025047146.1

33. Enterochelin transport (secretion)
   Enterochelin [cytosol] + H+ [periplasm] => H+ [cytosol] + Enterochelin [periplasm]
   Genes: WP_025046387.1

34. Ferulate transport via diffusion   periplasm
   Ferulate [periplasm] <=> Ferulate [cytosol]

35. Sn-glycerol-3-phosphoglycerol transport via ABC system (periplasm)
   ATP [cytosol] + H2O [cytosol] + Glycerophosphoglycerol [periplasm] => ADP [cytosol] + Glycerophosphoglycerol [cytosol] + H+ [cytosol] + Phosphate [cytosol]

36. D-galactose transport via ABC system (periplasm), EC 3.6.3.17
   ATP [cytosol] + H2O [cytosol] + D-Galactose [periplasm] => ADP [cytosol] + D-Galactose [cytosol] + H+ [cytosol] + Phosphate [cytosol]
   Genes: WP_025046631.1 and WP_025048650.1 and WP_081785706.1

37. D-glucose transport via ABC system (periplasm), EC 3.6.3.17
   ATP [cytosol] + H2O [cytosol] + D-Glucose [periplasm] => ADP [cytosol] + D-Glucose [cytosol] + H+ [cytosol] + Phosphate [cytosol]
   Genes: WP_025046705.1 and WP_025046706.1 and WP_025046707.1 and WP_025046708.1

38. L-glutamate transport via ABC system (periplasm), EC 3.6.3.21
   ATP [cytosol] + H2O [cytosol] + L-Glutamate [periplasm] => ADP [cytosol] + L-Glutamate [cytosol] + H+ [cytosol] + Phosphate [cytosol]
   Genes: WP_025046835.1 and WP_025048061.1 and WP_025048063.1 and WP_025048064.1

39. L-glutamate transport via proton symport, reversible (periplasm)
   L-Glutamate [periplasm] + H+ [periplasm] <=> L-Glutamate [cytosol] + H+ [cytosol]

40. Na+/glutamate symport (periplasm)
   L-Glutamate [periplasm] + Sodium [periplasm] => L-Glutamate [cytosol] + Sodium [cytosol]
   Genes: WP_025049239.1

41. Glycine betaine transport via ABC system (periplasm)
   ATP [cytosol] + H2O [cytosol] + Glycine betaine [periplasm] => ADP [cytosol] + Glycine betaine [cytosol] + H+ [cytosol] + Phosphate [cytosol]
   Genes: WP_025048405.1 and choW and WP_025048407.1

42. Glycerol-3-phosphate : phosphate antiporter (periplasm)
   Phosphate [cytosol] + Glycerol 3-phosphate [periplasm] => Glycerol 3-phosphate [cytosol] + Phosphate [periplasm]

43. H2O transport via diffusion (periplasm)
   H2O [periplasm] <=> H2O [cytosol]
   Genes: WP_025046701.1 (can also be spontaneous)

44. Hydrogen transport diffusion (periplasm)
   H2 [periplasm] <=> H2 [cytosol]
   Genes: none (spontaneous)

45. Hexanoate transport via proton symport, reversible (periplasm)
   H+ [periplasm] + Hexanoate (n-C6:0) [periplasm] <=> H+ [cytosol] + Hexanoate (n-C6:0) [cytosol]

46. L-histidine transport via ABC system (periplasm), EC 3.6.3.21
   ATP [cytosol] + H2O [cytosol] + L-Histidine [periplasm] => ADP [cytosol] + H+ [cytosol] + L-Histidine [cytosol] + Phosphate [cytosol]
   Genes: (WP_025047501.1 and WP_025047503.1) or (WP_025046835.1 and WP_025048061.1 and WP_025048063.1 and WP_025048064.1)

47. L-histidine reversible transport via proton symport (periplasm)
   H+ [periplasm] + L-Histidine [periplasm] <=> H+ [cytosol] + L-Histidine [cytosol]

48. L-isoleucine transport via ABC system (periplasm)
   ATP [cytosol] + H2O [cytosol] + L-Isoleucine [periplasm] => ADP [cytosol] + H+ [cytosol] + L-Isoleucine [cytosol] + Phosphate [cytosol]
   Genes: (WP_025046835.1 and WP_025048061.1 and WP_025048063.1 and WP_025048064.1) or (JNX02_RS04735 and JNX02_RS19655 and JNX02_RS02790 and WP_025049489.1 and WP_025049989.1) or (WP_025049986.1 and WP_025049988.1 and WP_025049989.1 and WP_025049990.1 and JNX02_RS08725)

49. Indole transport via proton symport, irreversible (periplasm)
   H+ [cytosol] + Indole [cytosol] => H+ [periplasm] + Indole [periplasm]
   Genes: WP_025047954.1 or WP_025048704.1 or WP_025049242.1

50. KDO(2)-lipid IV A transport via ABC system (periplasm)
   ATP [cytosol] + H2O [cytosol] + KDO(2)-lipid IV(A) [cytosol] => ADP [cytosol] + H+ [cytosol] + Phosphate [cytosol] + KDO(2)-lipid IV(A) [periplasm]
   Genes: WP_025047796.1 or WP_025048702.1

51. L-leucine transport via ABC system (periplasm)
   ATP [cytosol] + H2O [cytosol] + L-Leucine [periplasm] => ADP [cytosol] + H+ [cytosol] + L-Leucine [cytosol] + Phosphate [cytosol]
   Genes: (JNX02_RS04735 and JNX02_RS02790 and WP_025049489.1 and WP_025049989.1) or (WP_025046835.1 and WP_025048061.1 and WP_025048063.1 and WP_025048064.1) or (JNX02_RS04735 and JNX02_RS19655 and JNX02_RS02790 and WP_025049489.1 and WP_025049989.1) or (WP_025049986.1 and WP_025049988.1 and WP_025049989.1 and WP_025049990.1 and JNX02_RS08725)

52. Methanol reversible transport via diffusion (periplasm)
   Methanol [periplasm] <=> Methanol [cytosol]
   Genes: none (spontaneous)

53. L-methionine transport via ABC system (periplasm)
   ATP [cytosol] + H2O [cytosol] + L-Methionine [periplasm] => ADP [cytosol] + H+ [cytosol] + L-Methionine [cytosol] + Phosphate [cytosol]
   Genes: WP_025046835.1 and WP_025048061.1 and WP_025048063.1 and WP_025048064.1

54. Methanesulfonate transport via ABC system (periplasm)
   ATP [cytosol] + H2O [cytosol] + Methanesulfonate [periplasm] => ADP [cytosol] + H+ [cytosol] + Methanesulfonate [cytosol] + Phosphate [cytosol]
   Genes: WP_025047099.1 and JNX02_RS11920 and WP_025047101.1

55. Nickel transport out via antiport (periplasm)
   Nickel [cytosol] + H+ [periplasm] + Potassium [periplasm] => H+ [cytosol] + Potassium [cytosol] + Nickel [periplasm]

56. Oxalate:Formate antiporter (periplasm)
   Formate [cytosol] + Oxalate [periplasm] <=> Oxalate [cytosol] + Formate [periplasm]
   Genes: WP_025049361.1

57. Phosphatidate transport via ABC system (n-C12:0, periplasm)
   ATP [cytosol] + H2O [cytosol] + 1,2-didodecanoyl-sn-glycerol 3-phosphate [cytosol] => ADP [cytosol] + H+ [cytosol] + Phosphate [cytosol] + 1,2-didodecanoyl-sn-glycerol 3-phosphate [periplasm]
   Genes: WP_025047796.1 or WP_025048702.1

58. Phosphatidate transport via ABC system (n-C14:0, periplasm)
   ATP [cytosol] + H2O [cytosol] + 1,2-ditetradecanoyl-sn-glycerol 3-phosphate [cytosol] => ADP [cytosol] + H+ [cytosol] + Phosphate [cytosol] + 1,2-ditetradecanoyl-sn-glycerol 3-phosphate [periplasm]
   Genes: WP_025047796.1 or WP_025048702.1

59. Phosphatidate transport via ABC system (n-C14:1, periplasm)
   ATP [cytosol] + H2O [cytosol] + 1,2-ditetradec-7-enoyl-sn-glycerol 3-phosphate [cytosol] => ADP [cytosol] + H+ [cytosol] + Phosphate [cytosol] + 1,2-ditetradec-7-enoyl-sn-glycerol 3-phosphate [periplasm]
   Genes: WP_025047796.1 or WP_025048702.1

60. Phosphatidate transport via ABC system (n-C16:0, periplasm)
   ATP [cytosol] + H2O [cytosol] + 1,2-dihexadecanoyl-sn-glycerol 3-phosphate [cytosol] => ADP [cytosol] + H+ [cytosol] + Phosphate [cytosol] + 1,2-dihexadecanoyl-sn-glycerol 3-phosphate [periplasm]
   Genes: WP_025047796.1 or WP_025048702.1

61. Phosphatidate transport via ABC system (n-C16:1, periplasm)
   ATP [cytosol] + H2O [cytosol] + 1,2-dihexadec-9-enoyl-sn-glycerol 3-phosphate [cytosol] => ADP [cytosol] + H+ [cytosol] + Phosphate [cytosol] + 1,2-dihexadec-9-enoyl-sn-glycerol 3-phosphate [periplasm]
   Genes: WP_025047796.1 or WP_025048702.1

62. Phosphatidate transport via ABC system (n-C18:0, periplasm)
   ATP [cytosol] + H2O [cytosol] + 1,2-dioctadecanoyl-sn-glycerol 3-phosphate [cytosol] => ADP [cytosol] + H+ [cytosol] + Phosphate [cytosol] + 1,2-dioctadecanoyl-sn-glycerol 3-phosphate [periplasm]
   Genes: WP_025047796.1 or WP_025048702.1

63. Phosphatidate transport via ABC system (n-C18:1, periplasm)
   ATP [cytosol] + H2O [cytosol] + 1,2-dioctadec-11-enoyl-sn-glycerol 3-phosphate [cytosol] => ADP [cytosol] + H+ [cytosol] + Phosphate [cytosol] + 1,2-dioctadec-11-enoyl-sn-glycerol 3-phosphate [periplasm]
   Genes: WP_025047796.1 or WP_025048702.1

64. Phosphatidylethanolamine transport via ABC system (n-C12:0, periplasm)
   ATP [cytosol] + H2O [cytosol] + Phosphatidylethanolamine (didodecanoyl, n-C12:0) [cytosol] => ADP [cytosol] + H+ [cytosol] + Phosphate [cytosol] + Phosphatidylethanolamine (didodecanoyl, n-C12:0) [periplasm]
   Genes: WP_025047796.1 or WP_025048702.1

65. Phosphatidylethanolamine transport via ABC system (n-C14:0, periplasm)
   ATP [cytosol] + H2O [cytosol] + Phosphatidylethanolamine (ditetradecanoyl, n-C14:0) [cytosol] => ADP [cytosol] + H+ [cytosol] + Phosphate [cytosol] + Phosphatidylethanolamine (ditetradecanoyl, n-C14:0) [periplasm]
   Genes: WP_025047796.1 or WP_025048702.1

66. Phosphatidylethanolamine transport via ABC system (n-C14:1, periplasm)
   ATP [cytosol] + H2O [cytosol] + Phosphatidylethanolamine (ditetradec-7-enoyl, n-C14:1) [cytosol] => ADP [cytosol] + H+ [cytosol] + Phosphate [cytosol] + Phosphatidylethanolamine (ditetradec-7-enoyl, n-C14:1) [periplasm]
   Genes: WP_025047796.1 or WP_025048702.1

67. Phosphatidylethanolamine transport via ABC system (n-C16:0, periplasm)
   ATP [cytosol] + H2O [cytosol] + Phosphatidylethanolamine (dihexadecanoyl, n-C16:0) [cytosol] => ADP [cytosol] + H+ [cytosol] + Phosphate [cytosol] + Phosphatidylethanolamine (dihexadecanoyl, n-C16:0) [periplasm]
   Genes: WP_025047796.1 or WP_025048702.1

68. Phosphatidylethanolamine transport via ABC system (n-C16:1, periplasm)
   ATP [cytosol] + H2O [cytosol] + Phosphatidylethanolamine (dihexadec-9enoyl, n-C16:1) [cytosol] => ADP [cytosol] + H+ [cytosol] + Phosphate [cytosol] + Phosphatidylethanolamine (dihexadec-9enoyl, n-C16:1) [periplasm]
   Genes: WP_025047796.1 or WP_025048702.1

69. Phosphatidylethanolamine transport via ABC system (n-C18:0, periplasm)
   ATP [cytosol] + H2O [cytosol] + Phosphatidylethanolamine (dioctadecanoyl, n-C18:0) [cytosol] => ADP [cytosol] + H+ [cytosol] + Phosphate [cytosol] + Phosphatidylethanolamine (dioctadecanoyl, n-C18:0) [periplasm]
   Genes: WP_025047796.1 or WP_025048702.1

70. Phosphatidylethanolamine transport via ABC system (n-C18:1, periplasm)
   ATP [cytosol] + H2O [cytosol] + Phosphatidylethanolamine (dioctadec-11-enoyl, n-C18:1) [cytosol] => ADP [cytosol] + H+ [cytosol] + Phosphate [cytosol] + Phosphatidylethanolamine (dioctadec-11-enoyl, n-C18:1) [periplasm]
   Genes: WP_025047796.1 or WP_025048702.1

71. Phosphatidylglycerol transport via ABC system (n-C12:0, periplasm)
   ATP [cytosol] + H2O [cytosol] + Phosphatidylglycerol (didodecanoyl, n-C12:0) [cytosol] => ADP [cytosol] + H+ [cytosol] + Phosphate [cytosol] + Phosphatidylglycerol (didodecanoyl, n-C12:0) [periplasm]
   Genes: WP_025047796.1 or WP_025048702.1

72. Phosphatidylglycerol transport via ABC system (n-C14:0, periplasm)
   ATP [cytosol] + H2O [cytosol] + Phosphatidylglycerol (ditetradecanoyl, n-C14:0) [cytosol] => ADP [cytosol] + H+ [cytosol] + Phosphate [cytosol] + Phosphatidylglycerol (ditetradecanoyl, n-C14:0) [periplasm]
   Genes: WP_025047796.1 or WP_025048702.1

73. Phosphatidylglycerol transport via ABC system (n-C14:1, periplasm)
   ATP [cytosol] + H2O [cytosol] + Phosphatidylglycerol (ditetradec-7-enoyl, n-C14:1) [cytosol] => ADP [cytosol] + H+ [cytosol] + Phosphate [cytosol] + Phosphatidylglycerol (ditetradec-7-enoyl, n-C14:1) [periplasm]
   Genes: WP_025047796.1 or WP_025048702.1

74. Phosphatidylglycerol transport via ABC system (n-C16:0, periplasm)
   ATP [cytosol] + H2O [cytosol] + Phosphatidylglycerol (dihexadecanoyl, n-C16:0) [cytosol] => ADP [cytosol] + H+ [cytosol] + Phosphate [cytosol] + Phosphatidylglycerol (dihexadecanoyl, n-C16:0) [periplasm]
   Genes: WP_025047796.1 or WP_025048702.1

75. Phosphatidylglycerol transport via ABC system (n-C16:1, periplasm)
   ATP [cytosol] + H2O [cytosol] + Phosphatidylglycerol (dihexadec-9-enoyl, n-C16:1) [cytosol] => ADP [cytosol] + H+ [cytosol] + Phosphate [cytosol] + Phosphatidylglycerol (dihexadec-9-enoyl, n-C16:1) [periplasm]
   Genes: WP_025047796.1 or WP_025048702.1

76. Phosphatidylglycerol transport via ABC system (n-C18:0, periplasm)
   ATP [cytosol] + H2O [cytosol] + Phosphatidylglycerol (dioctadecanoyl, n-C18:0) [cytosol] => ADP [cytosol] + H+ [cytosol] + Phosphate [cytosol] + Phosphatidylglycerol (dioctadecanoyl, n-C18:0) [periplasm]
   Genes: WP_025047796.1 or WP_025048702.1

77. Phosphatidylglycerol transport via ABC system (n-C18:1, periplasm)
   ATP [cytosol] + H2O [cytosol] + Phosphatidylglycerol (dioctadec-11-enoyl, n-C18:1) [cytosol] => ADP [cytosol] + H+ [cytosol] + Phosphate [cytosol] + Phosphatidylglycerol (dioctadec-11-enoyl, n-C18:1) [periplasm]
   Genes: WP_025047796.1 or WP_025048702.1

78. Phosphatidylglycerophosphate transport via ABC system (n-C12:0, periplasm)
   ATP [cytosol] + H2O [cytosol] + Phosphatidylglycerophosphate (didodecanoyl, n-C12:0) [cytosol] => ADP [cytosol] + H+ [cytosol] + Phosphate [cytosol] + Phosphatidylglycerophosphate (didodecanoyl, n-C12:0) [periplasm]
   Genes: WP_025047796.1 or WP_025048702.1

79. Phosphatidylglycerophosphate transport via ABC system (n-C14:0, periplasm)
   ATP [cytosol] + H2O [cytosol] + Phosphatidylglycerophosphate (ditetradecanoyl, n-C14:0) [cytosol] => ADP [cytosol] + H+ [cytosol] + Phosphate [cytosol] + Phosphatidylglycerophosphate (ditetradecanoyl, n-C14:0) [periplasm]
   Genes: WP_025047796.1 or WP_025048702.1

80. Phosphatidylglycerophosphate transport via ABC system (n-C14:1, periplasm)
   ATP [cytosol] + H2O [cytosol] + Phosphatidylglycerophosphate (ditetradec-7-enoyl, n-C14:1) [cytosol] => ADP [cytosol] + H+ [cytosol] + Phosphate [cytosol] + Phosphatidylglycerophosphate (ditetradec-7-enoyl, n-C14:1) [periplasm]
   Genes: WP_025047796.1 or WP_025048702.1

81. Phosphatidylglycerophosphate transport via ABC system (n-C16:0, periplasm)
   ATP [cytosol] + H2O [cytosol] + Phosphatidylglycerophosphate (dihexadecanoyl, n-C16:0) [cytosol] => ADP [cytosol] + H+ [cytosol] + Phosphate [cytosol] + Phosphatidylglycerophosphate (dihexadecanoyl, n-C16:0) [periplasm]
   Genes: WP_025047796.1 or WP_025048702.1

82. Phosphatidylglycerophosphate transport via ABC system (n-C16:1, periplasm)
   ATP [cytosol] + H2O [cytosol] + Phosphatidylglycerophosphate (dihexadec-9-enoyl, n-C16:1) [cytosol] => ADP [cytosol] + H+ [cytosol] + Phosphate [cytosol] + Phosphatidylglycerophosphate (dihexadec-9-enoyl, n-C16:1) [periplasm]
   Genes: WP_025047796.1 or WP_025048702.1

83. Phosphatidylglycerophosphate transport via ABC system (n-C18:0, periplasm)
   ATP [cytosol] + H2O [cytosol] + Phosphatidylglycerophosphate (dioctadecanoyl, n-C18:0) [cytosol] => ADP [cytosol] + H+ [cytosol] + Phosphate [cytosol] + Phosphatidylglycerophosphate (dioctadecanoyl, n-C18:0) [periplasm]
   Genes: WP_025047796.1 or WP_025048702.1

84. Phosphatidylglycerophosphate transport via ABC system (n-C18:1, periplasm)
   ATP [cytosol] + H2O [cytosol] + Phosphatidylglycerophosphate (dioctadec-11-enoyl, n-C18:1) [cytosol] => ADP [cytosol] + H+ [cytosol] + Phosphate [cytosol] + Phosphatidylglycerophosphate (dioctadec-11-enoyl, n-C18:1) [periplasm]
   Genes: WP_025047796.1 or WP_025048702.1

85. H+/Propionate symporter (periplasm)
   H+ [periplasm] + Propionate (n-C3:0) [periplasm] => H+ [cytosol] + Propionate (n-C3:0) [cytosol]
   Genes: WP_025047492.1

86. Na+/Propionate symporter (periplasm)
   Sodium [periplasm] + Propionate (n-C3:0) [periplasm] => Sodium [cytosol] + Propionate (n-C3:0) [cytosol]
   Genes: WP_025047492.1

87. L-proline transport via ABC system (periplasm)
   ATP [cytosol] + H2O [cytosol] + L-Proline [periplasm] => ADP [cytosol] + H+ [cytosol] + Phosphate [cytosol] + L-Proline [cytosol]
   Genes: (WP_025049971.1 and WP_025049973.1) or (WP_025048405.1 and choW and WP_025048407.1) or (WP_025046835.1 and WP_025048061.1 and WP_025048063.1 and WP_025048064.1)

88. L-proline reversible transport via proton symport (periplasm)
   H+ [periplasm] + L-Proline [periplasm] <=> H+ [cytosol] + L-Proline [cytosol]

89. L-Prolinylglycine (Pro-Gly) transport via ABC system (periplasm)
   ATP [cytosol] + H2O [cytosol] + L-Prolinylglycine [periplasm] => ADP [cytosol] + H+ [cytosol] + Phosphate [cytosol] + L-Prolinylglycine [cytosol]
   Genes: (WP_025046997.1 and WP_025048659.1 and WP_025049934.1 and WP_037918915.1 and WP_037918917.1) or (WP_025048659.1 and WP_025048660.1 and WP_025049935.1 and WP_037918915.1 and WP_037918917.1) or (WP_025048659.1 and WP_025049223.1 and WP_025049758.1 and WP_037918915.1 and WP_037918917.1) or (WP_025048659.1 and WP_025049223.1 and WP_025049935.1 and WP_037918915.1 and WP_037918917.1)

90. Putrescine transport via ABC system (periplasm), EC 3.6.3.31
   ATP [cytosol] + H2O [cytosol] + Putrescine [periplasm] => ADP [cytosol] + H+ [cytosol] + Phosphate [cytosol] + Putrescine [cytosol]
   Genes: WP_081785743.1 or (WP_025049285.1 and WP_025049288.1 and WP_025049289.1 and JNX02_RS14030) or (WP_025049287.1 and WP_025049288.1 and WP_025049289.1 and JNX02_RS14030) or (WP_025049596.1 and WP_025049598.1 and WP_025049599.1 and WP_081785743.1)

91. Pyruvate reversible transport via proton symport (periplasm)
   H+ [periplasm] + Pyruvate [periplasm] <=> H+ [cytosol] + Pyruvate [cytosol]
   Genes: WP_025047492.1

92. Pyruvate transport via sodium symport
   Sodium [periplasm] + Pyruvate [periplasm] => Sodium [cytosol] + Pyruvate [cytosol]
   Genes: WP_025047492.1

93. D-ribose transport via ABC system (periplasm), EC 3.6.3.17
   ATP [cytosol] + H2O [cytosol] + D-Ribose [periplasm] => ADP [cytosol] + H+ [cytosol] + Phosphate [cytosol] + D-Ribose [cytosol]
   Genes: WP_025047306.1 or (WP_025046631.1 and WP_025048650.1 and WP_081785706.1) or (WP_025048650.1 and WP_025048652.1 and WP_081785706.1)

94. Salmochelin S4 transport via ABC system periplasm
   ATP [cytosol] + H2O [cytosol] + Salmochelin-S4 [cytosol] => ADP [cytosol] + H+ [cytosol] + Phosphate [cytosol] + Salmochelin-S4 [periplasm]
   Genes: WP_025047146.1

95. Taurine transport via ABC system (periplasm), EC 3.6.3.36
   ATP [cytosol] + H2O [cytosol] + Taurine [periplasm] => ADP [cytosol] + H+ [cytosol] + Phosphate [cytosol] + Taurine [cytosol]
   Genes: WP_025047099.1 and JNX02_RS11920 and WP_025047101.1

96. UHBZ1t LPAREN pp RPAREN
   H+ [periplasm] + 4-Hydroxybenzoate [periplasm] <=> 4-Hydroxybenzoate [cytosol] + H+ [cytosol]

97. Urea transport via facilitate diffusion (periplasm)
   Urea [periplasm] <=> Urea [cytosol]

98. Uridine transport in via proton symport (periplasm)
   H+ [periplasm] + Uridine [periplasm] <=> H+ [cytosol] + Uridine [cytosol]

99. L-valine transport via ABC system (periplasm)
   ATP [cytosol] + H2O [cytosol] + L-Valine [periplasm] => ADP [cytosol] + H+ [cytosol] + Phosphate [cytosol] + L-Valine [cytosol]
   Genes: (WP_025046835.1 and WP_025048061.1 and WP_025048063.1 and WP_025048064.1) or (JNX02_RS04735 and JNX02_RS19655 and JNX02_RS02790 and WP_025049489.1 and WP_025049989.1) or (WP_025049986.1 and WP_025049988.1 and WP_025049989.1 and WP_025049990.1 and JNX02_RS08725)

100. L-arginine transport via ABC system (periplasm), EC 3.6.3.21
   ATP [cytosol] + H2O [cytosol] + L-Arginine [periplasm] => ADP [cytosol] + L-Arginine [cytosol] + H+ [cytosol] + Phosphate [cytosol]
   Genes: (WP_025047501.1 and WP_025047503.1) or (WP_025046835.1 and WP_025048061.1 and WP_025048063.1 and WP_025048064.1)

101. L-arginine transport out via proton antiport (cytoplasm to periplasm)
   L-Arginine [cytosol] + H+ [periplasm] => H+ [cytosol] + L-Arginine [periplasm]
   Genes: WP_025047742.1

102. L-cysteine uptake via ABC system (periplasm), EC 3.6.3.21
   ATP [cytosol] + H2O [cytosol] + L-Cysteine [periplasm] => ADP [cytosol] + L-Cysteine [cytosol] + H+ [cytosol] + Phosphate [cytosol]
   Genes: WP_025047503.1 and JNX02_RS16785 and WP_037918288.1

103. L-cysteine export via facilitated transport
   L-Cysteine [cytosol] => L-Cysteine [periplasm]
   Genes: WP_025047078.1 or JNX02_RS09390

104. Glutathione export via ABC system (cytoplasm to periplasm)
   ATP [cytosol] + Reduced glutathione [cytosol] + H2O [cytosol] => ADP [cytosol] + H+ [cytosol] + Phosphate [cytosol] + Reduced glutathione [periplasm]
   Genes: WP_025049356.1

105. Reduced glutathione via ABC system (periplasm)
   ATP [cytosol] + H2O [cytosol] + Reduced glutathione [periplasm] => ADP [cytosol] + Reduced glutathione [cytosol] + H+ [cytosol] + Phosphate [cytosol]
   Genes: (WP_025048909.1 and JNX02_RS13685 and WP_025049223.1 and WP_025049227.1) or (WP_025048909.1 and JNX02_RS13685 and WP_025049223.1 and WP_025049758.1)

106. L-lysine transport via ABC system (periplasm), EC 3.6.3.21
   ATP [cytosol] + H2O [cytosol] + L-Lysine [periplasm] => ADP [cytosol] + H+ [cytosol] + L-Lysine [cytosol] + Phosphate [cytosol]
   Genes: WP_025047501.1 and WP_025047503.1

107. L-lysine transport out via proton antiport (cytoplasm to periplasm)
   L-Lysine [cytosol] + H+ [periplasm] => H+ [cytosol] + L-Lysine [periplasm]
   Genes: WP_025047742.1 or WP_025047956.1

108. Spermidine transport via ABC system (periplasm), EC 3.6.3.31
   ATP [cytosol] + H2O [cytosol] + Spermidine [periplasm] => ADP [cytosol] + H+ [cytosol] + Phosphate [cytosol] + Spermidine [cytosol]
   Genes: WP_025049596.1 and WP_025049598.1 and WP_025049599.1 and WP_081785743.1

109. Spermidine transport out via proton antiport (periplasm)
   Spermidine [cytosol] + H+ [periplasm] => H+ [cytosol] + Spermidine [periplasm]
   Genes: WP_025046260.1

110. L-threonine transport via ABC system (periplasm)
   ATP [cytosol] + H2O [cytosol] + L-Threonine [periplasm] => ADP [cytosol] + H+ [cytosol] + Phosphate [cytosol] + L-Threonine [cytosol]
   Genes: JNX02_RS04735 and JNX02_RS19655 and JNX02_RS02790 and WP_025049489.1 and WP_025049989.1

111. L-threonine efflux transport via proton antiport (periplasm)
   L-Threonine [cytosol] + H+ [periplasm] => H+ [cytosol] + L-Threonine [periplasm]
   Genes: WP_025049035.1

Genes: WP_025047492.1, WP_025047570.1, WP_025046997.1, WP_025048659.1, WP_025049934.1, WP_037918915.1, WP_037918917.1, WP_025048660.1, WP_025049935.1, WP_025049223.1, WP_025049758.1, WP_025047501.1, WP_025047503.1, WP_025046835.1, WP_025048061.1, WP_025048063.1, WP_025048064.1, WP_025047742.1, JNX02_RS16785, WP_037918288.1, WP_025047078.1, JNX02_RS09390, WP_025050006.1, WP_025047099.1, JNX02_RS11920, WP_025047101.1, WP_025048057.1, WP_025047146.1, WP_025046387.1, WP_025046631.1, WP_025048650.1, WP_081785706.1, WP_025046705.1, WP_025046706.1, WP_025046707.1, WP_025046708.1, WP_025049239.1, WP_025048405.1, choW, WP_025048407.1, WP_025049356.1, WP_025048909.1, JNX02_RS13685, WP_025049227.1, WP_025046701.1, JNX02_RS04735, JNX02_RS19655, JNX02_RS02790, WP_025049489.1, WP_025049989.1, WP_025049986.1, WP_025049988.1, WP_025049990.1, JNX02_RS08725, WP_025047954.1, WP_025048704.1, WP_025049242.1, WP_025047796.1, WP_025048702.1, WP_025047956.1, WP_025049361.1, WP_025049971.1, WP_025049973.1, WP_081785743.1, WP_025049285.1, WP_025049288.1, WP_025049289.1, JNX02_RS14030, WP_025049287.1, WP_025049596.1, WP_025049598.1, WP_025049599.1, WP_025047306.1, WP_025048652.1, WP_025046260.1, WP_025049035.1